Lysine biosynthesis in Desulfuromonas soudanensis WTL
Subsystem of EMBL GEMs Desulfuromonas soudanensis WTL, a genome-scale metabolic model of Desulfuromonas soudanensis WTL. It holds 3 reactions and 1 gene.
The model file names no subsystems; reactions are grouped by the subsystem or pathway that their identifiers have in BiGG, VMH, KEGG or MetaCyc, so a group may be only a fragment of its pathway.

reaction | equation | compartment | EC | gene rule | PMID
L-2,3,4,5-tetrahydrodipicolinate N2-acetyltransferase | Acetyl-CoA + H2O + 2,3,4,5-Tetrahydrodipicolinate => Coenzyme A + N-Acetyl-L-2-amino-6-oxopimelate | cytosol | 2.3.1.89 | WP_082351157.1 | -
E N-acetyl-L,L-diaminopimelate aminotransferase | L-Glutamate + N-Acetyl-L-2-amino-6-oxopimelate <=> 2-Oxoglutarate + N6-Acetyl-LL-2,6-diaminoheptanedioate | cytosol | 2.6.1.- | - | -
N-acetyl-L,L-diaminopimelate deacetylase | H2O + N6-Acetyl-LL-2,6-diaminoheptanedioate <=> LL-2,6-Diaminoheptanedioate + Acetate | cytosol | 3.5.1.47 | - | -